S-adenosyl-L-methionine biosynthesis in Marinobacter orientalis

Class: Amino-acid biosynthesis. Proteins placed by automatic annotation (unreviewed entries).

Sub-pathway: S-adenosyl-L-methionine from L-methionine
Step 1 of 1: methionine adenosyltransferase (EC 2.5.1.6). Genes: metK (HIU99_00210, A0A7Y0R9S5)
  L-methionine + ATP + H2O = S-adenosyl-L-methionine + phosphate + diphosphate [RHEA:21080]
